Menaquinone biosynthesis in Kocuria sediminis

Class: Quinol/quinone metabolism. Proteins placed by automatic annotation (unreviewed entries).

Sub-pathway: menaquinol from 1,4-dihydroxy-2-naphthoate
Step 1 of 2: 1,4-dihydroxy-2-naphthoate polyprenyltransferase (EC 2.5.1.74). Genes: menA (GMA12_03565, A0A6N8GIY4)
  an all-trans-polyprenyl diphosphate + 1,4-dihydroxy-2-naphthoate + H(+) = a 2-demethylmenaquinol + CO2 + diphosphate [RHEA:26478]
Step 2 of 2: demethylmenaquinone methyltransferase (EC 2.1.1.163). Genes: menG (GMA12_03705, A0A6N8GMS8)
  a 2-demethylmenaquinol + S-adenosyl-L-methionine = a menaquinol + S-adenosyl-L-homocysteine + H(+) [RHEA:42640]

Not placed at a step:
Member: o-succinylbenzoate synthase (EC 4.2.1.113). Genes: menC (GMA12_03670, A0A6N8GH44)
  (1R,6R)-6-hydroxy-2-succinyl-cyclohexa-2,4-diene-1-carboxylate = 2-succinylbenzoate + H2O [RHEA:10196]
Member: 2-succinyl-5-enolpyruvyl-6-hydroxy-3-cyclohexene-1-carboxylic-acid synthase (EC 2.2.1.9). Genes: menD (GMA12_03680, A0A6N8GJ00)
  isochorismate + 2-oxoglutarate + H(+) = 5-enolpyruvoyl-6-hydroxy-2-succinyl-cyclohex-3-ene-1-carboxylate + CO2 [RHEA:25593]
Member: 1,4-dihydroxy-2-naphthoyl-CoA synthase (EC 4.1.3.36). Genes: menB (GMA12_03575, A0A6N8GHM6)
  2-succinylbenzoyl-CoA + H(+) = 1,4-dihydroxy-2-naphthoyl-CoA + H2O [RHEA:26562]
